Trehalose biosynthesis in Neomicrococcus aestuarii

Class: Glycan biosynthesis. Proteins placed by automatic annotation (unreviewed entries).

Member: alpha,alpha-trehalose-phosphate synthase (UDP-forming) (EC 2.4.1.15). Genes: BHE16_05955 (A0A1L2ZN41)
  D-glucose 6-phosphate + UDP-alpha-D-glucose = alpha,alpha-trehalose 6-phosphate + UDP + H(+) [RHEA:18889]
Member: trehalose-phosphatase (EC 3.1.3.12). Genes: BHE16_05960 (A0A1L2ZNL7)
  alpha,alpha-trehalose 6-phosphate + H2O = alpha,alpha-trehalose + phosphate [RHEA:23420]
Other members. Genes: BHE16_09365 (A0A1L2ZQ61)
